Pathway: Efferocytosis - Eriocheir sinensis (Chinese mitten crab)
KEGG pathway esn04148
Organism: Eriocheir sinensis (Chinese mitten crab) (Eukaryotes > Animals > other Arthropods > Crustaceans)
The steps and any description are KEGG's general ones. This genome's genes are matched to them by orthology.
Class: Cellular Processes > Transport and catabolism

Interactions and regulation (reference wiring, genes placed by orthology):
- 127004372 [CASP3] activates 127003581 [XKR4_6_7].
- 127004372 [CASP3] inhibits ATP8A/126991067 [ATP11]/126998848 [ATP11].
- 127003581 [XKR4_6_7] binds 126998793 [BSG].
- 127003581 [XKR4_6_7] changes state to Phosphatidylserine.
- Phosphatidylserine binds 126996458 [MFGE8].
- 126996458 [MFGE8] binds 126985619 [ITGAV]/126985831 [ITGAV].
- ATP8A/126991067 [ATP11]/126998848 [ATP11] binds CDC50.
- ATP8A/126991067 [ATP11]/126998848 [ATP11] changes state to Phosphatidylserine.
- 127001081 [ANO7] changes state to Phosphatidylserine.
- 126982637 [CALR] binds LRP1.
- LRP1 binds ced-6.
- ced-6 activates 126983558 [RAC1] group (126983558 [RAC1], 126990168 [RAC1], 127001907 [RAC1], 127003528 [RAC1], 127010444 [RAC1]).
- 127001621 [MEGF10_11] binds ced-6.
- Dsor1 phosphorylates rl.
- rl indirectly induces expression of 127005467 [PTGS2] and 126987285 [ATP2A]/126987295 [ATP2A].
- 127005467 [PTGS2] indirectly activates Prostaglandin E2.
- 126987285 [ATP2A]/126987295 [ATP2A] indirectly inhibits CaMKII.
- CaMKII phosphorylates 127002089 [P38].
- 127002089 [P38] phosphorylates MAPk-Ak2.
- MAPk-Ak2 changes state to 127001279 [ALOX5] (phosphorylation).
- Crk activates 126984723 [DOCK1]/126993018 [DOCK1] by binding.
- 126984723 [DOCK1]/126993018 [DOCK1] activates 126983558 [RAC1] group.
- Rab5 binds Vps8 group (Vps8, Vps11, Vps16A, dor, car, 126996056 [VPS3]).
- S-Adenosyl-L-methionine activates 126996927 [DNMT3].
- 126996927 [DNMT3] indirectly inhibits Mkp3/126996181 [DUSP2S].
- Mkp3/126996181 [DUSP2S] inhibits rl.
- NAD+ activates Sirt1.
- Sirt1 activates exd.
- Vps11 group (Vps11, Vps16A, dor, car, lt, 127002167 [VPS39]) binds Rab7.

Genes:
- 127004372: caspase-1-like isoform X1 [K02187; EC 3.4.22.56]
- 126982987: sphingosine kinase 1-like [K04718; EC 2.7.1.91]
- 126985711: 85/88 kDa calcium-independent phospholipase A2-like isoform X1 [K16343; EC 3.1.1.4]
- iPLA2-VIA (127007265): 85/88 kDa calcium-independent phospholipase A2-like [K16343; EC 3.1.1.4]
- Tace (126996497): ADAM 17-like protease isoform X1 [K06059; EC 3.4.24.86]
- kuz (126980258): disintegrin and metalloproteinase domain-containing protein 10-like isoform X1 [K06704; EC 3.4.24.81]
- Kul (126996286): uncharacterized protein LOC126996286 [K06704; EC 3.4.24.81]
- tgo (127006664): aryl hydrocarbon receptor nuclear translocator homolog isoform X1 [K09097]
- rl (127006958): mitogen-activated protein kinase 1-like [K04371; EC 2.7.11.24]
- usp (127004455): retinoic acid receptor RXR-alpha-B-like isoform X1 [K08524]
- 126996458: lactadherin-like isoform X1 [K17253]
- Dsor1 (126999959): dual specificity mitogen-activated protein kinase kinase 1-like isoform X1 [K04368; EC 2.7.12.2]
- 127005467: prostaglandin G/H synthase 2-like [K11987; EC 1.14.99.1]
- 126996927: DNA (cytosine-5)-methyltransferase 3A-like isoform X1 [K17398; EC 2.1.1.37]
- CrebB (127004184): cyclic AMP-dependent transcription factor ATF-1-like isoform X1 [K05870]
- 126987285: calcium-transporting ATPase sarcoplasmic/endoplasmic reticulum type-like isoform X1 [K05853; EC 7.2.2.10]
- 126987295: calcium-transporting ATPase sarcoplasmic/endoplasmic reticulum type-like [K05853; EC 7.2.2.10]
- CaMKII (127004703): calcium/calmodulin-dependent protein kinase type II alpha chain-like [K04515; EC 2.7.11.17]
- 127002089: mitogen-activated protein kinase 14-like isoform X1 [K04441; EC 2.7.11.24]
- MAPk-Ak2 (127004390): MAP kinase-activated protein kinase 2-like [K04443; EC 2.7.11.1]
- 127001279: polyunsaturated fatty acid 5-lipoxygenase-like isoform X1 [K00461; EC 1.13.11.34]
- 126996181: probable rhodanese domain-containing dual specificity protein phosphatase [K04459; EC 3.1.3.16, 3.1.3.48]
- Mkp3 (127006805): dual specificity protein phosphatase 7-like isoform X1 [K04459; EC 3.1.3.16, 3.1.3.48]
- 127001081: LOW QUALITY PROTEIN: anoctamin-7-like [K19501]
- 126998793: basigin-like [K06535]
- 127003581: XK-related protein 6-like [K26811]
- ATP8A (126997027): phospholipid-transporting ATPase IA-like isoform X1 [K14802; EC 7.6.2.1]
- 126991067: phospholipid-transporting ATPase IF-like [K26934; EC 7.6.2.1]
- 126998848: phospholipid-transporting ATPase IF-like [K26934; EC 7.6.2.1]
- CDC50 (126988807): cell cycle control protein 50A-like [K26935]
- 126985619: integrin alpha-5-like [K06487]
- 126985831: integrin alpha-IIb-like [K06487]
- Crk (127005602): adapter molecule Crk-like isoform X1 [K04438]
- 126984723: dedicator of cytokinesis protein 1-like isoform X1 [K13708]
- 126993018: dedicator of cytokinesis protein 1-like isoform X1 [K13708]
- 126983558: uncharacterized protein LOC126983558 isoform X1 [K04392]
- 126990168: uncharacterized protein LOC126990168 [K04392]
- 127001907: ras-related protein Rac1 [K04392]
- 127003528: ras-like GTP-binding protein RhoL [K04392]
- 127010444: ras-related C3 botulinum toxin substrate 1-like [K04392]
- 126982637: calreticulin-like [K08057]
- LRP1 (126982920): prolow-density lipoprotein receptor-related protein 1-like isoform X1 [K04550]
- 127001621: protein draper-like isoform X1 [K24068]
- ced-6 (126997077): PTB domain-containing engulfment adapter protein 1-like isoform X1 [K23285]
- Rab5 (127005680): ras-related protein Rab-5B-like [K07888]
- 126996056: transforming growth factor-beta receptor-associated protein 1 homolog [K20177]
- Vps8 (126982177): vacuolar protein sorting-associated protein 8 homolog [K20178]
- Vps11 (127003345): vacuolar protein sorting-associated protein 11 homolog isoform X1 [K20179]
- Vps16A (127006565): vacuolar protein sorting-associated protein 16 homolog isoform X1 [K20180]
- dor (127004551): vacuolar protein sorting-associated protein 18 homolog [K20181]
- car (127007689): vacuolar protein sorting-associated protein 33A-like [K20182]
- Rab14 (126981085): ras-related protein Rab-14 [K07881]
- 127002167: vam6/Vps39-like protein [K20183]
- lt (126984590): vacuolar protein sorting-associated protein 41 homolog [K20184]
- Rab7 (126999814): ras-related protein Rab-7a [K07897; EC 3.6.5.2]
- 127007514: ornithine decarboxylase 1-like [K01581; EC 4.1.1.17]
- 126986075: carnitine O-palmitoyltransferase 1, liver isoform-like isoform X1 [K08765; EC 2.3.1.21]
- whd (127009603): carnitine O-palmitoyltransferase 1, liver isoform-like isoform X1 [K08765; EC 2.3.1.21]
- 126985015: cytochrome b-c1 complex subunit Rieske, mitochondrial-like [K00411; EC 7.1.1.8]
- 126989534: cytochrome b-c1 complex subunit Rieske, mitochondrial-like [K00411; EC 7.1.1.8]
- 126992869: cytochrome b-c1 complex subunit Rieske, mitochondrial-like [K00411; EC 7.1.1.8]
- Sirt1 (126980907): NAD-dependent protein deacetylase sirtuin-1-like [K11411; EC 2.3.1.286]
- exd (126999311): homeobox protein extradenticle-like isoform X1 [K09355]
- 126988274: gastric triacylglycerol lipase-like [K01052; EC 3.1.1.13]
- 127005127: gastric triacylglycerol lipase-like isoform X1 [K01052; EC 3.1.1.13]
- 127006206: lipase 3-like isoform X1 [K01052; EC 3.1.1.13]
- 127008246: lipase 3-like [K01052; EC 3.1.1.13]
- 127008247: lipase 3-like [K01052; EC 3.1.1.13]
- 126992404: phospholipase A2 group XV-like [K06129; EC 3.1.1.5]
- 127007276: LOW QUALITY PROTEIN: phospholipase A2 group XV-like [K06129; EC 3.1.1.5]
- 126982990: solute carrier family 2, facilitated glucose transporter member 1-like isoform X1 [K07299]
- Glut1 (127000684): glucose transporter type 1-like isoform X1 [K07299]
- 127008419: solute carrier family 2, facilitated glucose transporter member 1-like [K07299]
- 127001271: serine/threonine-protein kinase Sgk2-like [K13302; EC 2.7.11.1]
- 126980976: tyrosine-protein phosphatase non-receptor type 11-like isoform X1 [K07293; EC 3.1.3.48]
- 126997975: uncharacterized protein LOC126997975 isoform X1
